Pathway: Lipoic acid metabolism - Achromobacter ruhlandii SCCH3:ACH 33-1365
KEGG pathway aruh00785
Organism: Achromobacter ruhlandii SCCH3:ACH 33-1365
Genes are placed on KEGG's reference pathway by orthology. The organism may not use every step.
Only part of this genome's gene assignments is listed here.
Class: Metabolism > Metabolism of cofactors and vitamins

Reactions
Pyruvate + Thiamin diphosphate => 2-(alpha-Hydroxyethyl)thiamine diphosphate. Pyruvate + Thiamin diphosphate <=> 2-(alpha-Hydroxyethyl)thiamine diphosphate + CO2 (R00014, EC 1.2.4.1). Catalysed by pyruvate dehydrogenase E1 component: aceE (AruCF_0885), AruCF_3275.
2-(alpha-Hydroxyethyl)thiamine diphosphate + Enzyme N6-(lipoyl)lysine <=> [Dihydrolipoyllysine-residue acetyltransferase] S-acetyldihydrolipoyllysine + Thiamin diphosphate (R03270, EC 1.2.4.1). Catalysed by pyruvate dehydrogenase E1 component: aceE, AruCF_3275.
[Protein]-S8-aminomethyldihydrolipoyllysine + Tetrahydrofolate <=> Dihydrolipoylprotein + 5,10-Methylenetetrahydrofolate + Ammonia (R04125, EC 2.1.2.10). Catalysed by glycine cleavage system T protein (aminomethyltransferase): gcvT (AruCF_4452).
2-Oxoglutarate + Thiamin diphosphate => 3-Carboxy-1-hydroxypropyl-ThPP. 2-Oxoglutarate + Thiamin diphosphate <=> 3-Carboxy-1-hydroxypropyl-ThPP + CO2 (R00621, EC 1.2.4.2). Catalysed by 2-oxoglutarate dehydrogenase E1 component: sucA (AruCF_0892).
3-Carboxy-1-hydroxypropyl-ThPP + Enzyme N6-(lipoyl)lysine <=> [Dihydrolipoyllysine-residue succinyltransferase] S-succinyldihydrolipoyllysine + Thiamin diphosphate (R03316, EC 1.2.4.2). Catalysed by 2-oxoglutarate dehydrogenase E1 component: sucA.
Links Thiamin diphosphate + 3-Methyl-2-oxobutanoic acid and 2-Methyl-1-hydroxypropyl-ThPP. 3-Methyl-2-oxobutanoic acid + Thiamin diphosphate <=> 2-Methyl-1-hydroxypropyl-ThPP + CO2 (R07599, EC 1.2.4.4). Catalysed by 2-oxoisovalerate dehydrogenase E1 component subunit alpha: pdhA (AruCF_3329).
Links 2-Methyl-1-hydroxypropyl-ThPP + Enzyme N6-(lipoyl)lysine and Thiamin diphosphate + [Dihydrolipoyllysine-residue (2-methylpropanoyl)transferase] S-(2-methylpropanoyl)dihydrolipoyllysine. 2-Methyl-1-hydroxypropyl-ThPP + Enzyme N6-(lipoyl)lysine <=> [Dihydrolipoyllysine-residue (2-methylpropanoyl)transferase] S-(2-methylpropanoyl)dihydrolipoyllysine + Thiamin diphosphate (R07600, EC 1.2.4.4). Catalysed by 2-oxoisovalerate dehydrogenase E1 component subunit alpha: pdhA.
Links Thiamin diphosphate + 4-Methyl-2-oxopentanoate and 3-Methyl-1-hydroxybutyl-ThPP. 4-Methyl-2-oxopentanoate + Thiamin diphosphate <=> 3-Methyl-1-hydroxybutyl-ThPP + CO2 (R07601, EC 1.2.4.4). Catalysed by 2-oxoisovalerate dehydrogenase E1 component subunit alpha: pdhA.
Links 3-Methyl-1-hydroxybutyl-ThPP + Enzyme N6-(lipoyl)lysine and Thiamin diphosphate + [Dihydrolipoyllysine-residue (2-methylpropanoyl)transferase] S-(3-methylbutanoyl)dihydrolipoyllysine. 3-Methyl-1-hydroxybutyl-ThPP + Enzyme N6-(lipoyl)lysine <=> [Dihydrolipoyllysine-residue (2-methylpropanoyl)transferase] S-(3-methylbutanoyl)dihydrolipoyllysine + Thiamin diphosphate (R07602, EC 1.2.4.4). Catalysed by 2-oxoisovalerate dehydrogenase E1 component subunit alpha: pdhA.
Links Thiamin diphosphate + (S)-3-Methyl-2-oxopentanoic acid and 2-Methyl-1-hydroxybutyl-ThPP. (S)-3-Methyl-2-oxopentanoic acid + Thiamin diphosphate <=> 2-Methyl-1-hydroxybutyl-ThPP + CO2 (R07603, EC 1.2.4.4). Catalysed by 2-oxoisovalerate dehydrogenase E1 component subunit alpha: pdhA.
Links 2-Methyl-1-hydroxybutyl-ThPP + Enzyme N6-(lipoyl)lysine and Thiamin diphosphate + [Dihydrolipoyllysine-residue (2-methylpropanoyl)transferase] S-(2-methylbutanoyl)dihydrolipoyllysine. 2-Methyl-1-hydroxybutyl-ThPP + Enzyme N6-(lipoyl)lysine <=> [Dihydrolipoyllysine-residue (2-methylpropanoyl)transferase] S-(2-methylbutanoyl)dihydrolipoyllysine + Thiamin diphosphate (R07604, EC 1.2.4.4). Catalysed by 2-oxoisovalerate dehydrogenase E1 component subunit alpha: pdhA.
[Dihydrolipoyllysine-residue succinyltransferase] S-glutaryldihydrolipoyllysine => Enzyme N6-(dihydrolipoyl)lysine + Glutaryl-CoA. Glutaryl-CoA + Enzyme N6-(dihydrolipoyl)lysine <=> CoA + [Dihydrolipoyllysine-residue succinyltransferase] S-glutaryldihydrolipoyllysine (R02571, EC 2.3.1.61). Catalysed by 2-oxoglutarate dehydrogenase E2 component (dihydrolipoamide succinyltransferase): sucB (AruCF_0893).
[Dihydrolipoyllysine-residue succinyltransferase] S-succinyldihydrolipoyllysine => Succinyl-CoA + Enzyme N6-(dihydrolipoyl)lysine. Succinyl-CoA + Enzyme N6-(dihydrolipoyl)lysine <=> CoA + [Dihydrolipoyllysine-residue succinyltransferase] S-succinyldihydrolipoyllysine (R02570, EC 2.3.1.61). Catalysed by 2-oxoglutarate dehydrogenase E2 component (dihydrolipoamide succinyltransferase): sucB.
